Sphingolipid metabolism - Arcanobacterium phocisimile
KEGG pathway apho00600
Organism: Arcanobacterium phocisimile (Prokaryotes > Bacteria > Actinomycetota > Arcanobacterium)
Derived from the reference map by orthology, which does not show that the pathway is active here.
Class: Metabolism > Lipid metabolism

Reactions
  Lactosylceramide => Glucosylceramide. Lactosylceramide + H2O <=> Glucosylceramide + D-Galactose (R03355, EC 3.2.1.23). Catalysed by beta-galactosidase: JTE88_00060, JTE88_00985.
  Gangliotriaosylceramide-II3 sulfate => Lactosylceramide sulfate. Gangliotriaosylceramide-II3 sulfate + H2O <=> Lactosylceramide sulfate + N-Acetyl-D-galactosamine (R12963, EC 3.2.1.52). Catalysed by hexosaminidase: JTE88_00745, JTE88_03520.
  GM4 => Galactosylceramide. Galactosylceramide + N-Acetylneuraminate <=> GM4 + H2O (R04018, EC 3.2.1.18). Catalysed by sialidase-1: JTE88_00110, JTE88_01305, JTE88_08530.
  Globoside => alpha-D-Galactosyl-(1->4)-beta-D-galactosyl-(1->4)-beta-D-glucosyl-(1<->1)-ceramide. alpha-D-Galactosyl-(1->4)-beta-D-galactosyl-(1->4)-beta-D-glucosyl-(1<->1)-ceramide + N-Acetyl-D-galactosamine <=> Globoside + H2O (R04184, EC 3.2.1.52). Catalysed by hexosaminidase: JTE88_00745, JTE88_03520.
  N-Acetyl-D-galactosaminyl-(N-acetylneuraminyl)-D-galactosyl-D-glucosylceramide => GM3. N-Acetyl-D-galactosaminyl-(N-acetylneuraminyl)-D-galactosyl-D-glucosylceramide + H2O <=> GM3 + N-Acetyl-D-galactosamine (R04586, EC 3.2.1.52). Catalysed by hexosaminidase: JTE88_00745, JTE88_03520.
  GM3 => Lactosylceramide. Lactosylceramide + N-Acetylneuraminate <=> GM3 + H2O (R03491, EC 3.2.1.18). Catalysed by sialidase-1: JTE88_00110, JTE88_01305, JTE88_08530.
  GA2 => Lactosylceramide. GA2 + H2O <=> Lactosylceramide + N-Acetyl-D-galactosamine (R03492, EC 3.2.1.52). Catalysed by hexosaminidase: JTE88_00745, JTE88_03520.
